Epithelial cell signaling in Helicobacter pylori infection - Oryctolagus cuniculus (rabbit)
KEGG pathway ocu05120
Organism: Oryctolagus cuniculus (rabbit) (Eukaryotes > Animals > Mammals > Lagomorpha)
Projected from a reference pathway through KEGG orthologs, so not all of it need apply to this organism.
Class: Human Diseases > Infectious disease: bacterial

Two major virulence factors of H. pylori are the vacuolating cytotoxin (VacA) and the cag type-IV secretion system (T4SS) and its translocated effector protein, cytotoxin-associated antigen A (CagA). VacA binds to lipid rafts and glycosylphosphatidylinositol-anchored proteins (GPI-APs) of the target cell membrane. After insertion into the plasma membrane, VacA channels are endocytosed and eventually reach late endosomal compartments, increasing their permeability to anions with enhancement of the electrogenic vacuolar ATPase (v-ATPase) proton pump. In the presence of weak bases, osmotically active acidotropic ions will accumulate in the endosomes. This leads to water influx and vesicle swelling, an essential step in vacuole formation. In addition, it is reported that the VacA cleavage product binds to the tyrosine phosphatase receptor zeta (Ptprz) on epithelial cells and the induced signaling leads to the phosphorylation of the G protein-coupled receptor kinase-interactor 1 (Git1) and induces ulcerogenesis in mice. The other virulence factor cag T4SS mediates the translocation of the effector protein CagA, which is subsequently phosphorylated by a Src kinase. Phosphorylated CagA interacts with the protein tyrosine phosphatase SHP-2, thus stimulating its phosphatase activity. Activated SHP-2 is able to induce MAPK signalling through Ras/Raf-dependent and -independent mechanisms. Deregulation of this pathway by CagA may lead to abnormal proliferation and movement of gastric epithelial cells.

Interactions and regulation (reference wiring, genes placed by orthology)
* F11R group (F11R, JAM2, JAM3, IGSF5) binds TJP1.
* ADAM17 activates HBEGF.
* HBEGF activates EGFR.
* CXCL8 activates CXCR1/CXCR2.
* CXCR1/CXCR2 acts indirectly on ADAM10.
* ADAM10 activates HBEGF.
* CSK inhibits SRC/LYN.
* PAK1 activates MAP3K14.
* PAK1 acts indirectly on MAP2K4 (phosphorylation).
* MAP3K14 activates the complex of CHUK + IKBKG + IKBKB by phosphorylation.
* MAP2K4 activates MAPK10/MAPK9/MAPK8 by phosphorylation.
* MAPK10/MAPK9/MAPK8 activates JUN/EIF5A.
* JUN/EIF5A induces expression of CXCL8 and GRO-G group (GRO-G, GRO-A, GRO-B, 100354804 [CXCL1_2_3]).
* CHUK phosphorylates NFKBIA.
* NFKBIA dissociates from NFKB1/RELA.
* NFKB1/RELA induces expression of CCL5, GRO-G group and CXCL8.
* IKBKB phosphorylates NFKBIA.
* MAPK14 group (MAPK14, MAPK13, MAPK12, MAPK11) induces expression of CXCL8 and GRO-G group.
* PTPRZ1 acts indirectly on GIT1 (phosphorylation).
* NOD1 acts indirectly on NFKB1/RELA.
* ATP6V1H group (ATP6V1H, ATP6V1A, ATP6V0D1, ATP6V0D2, ATP6V1B2, ATP6V1B1, ATP6V1C1, ATP6V1C2, ATP6V1D, ATP6V1E1, ATP6V1E2, ATP6V1F, ATP6V1G2, ATP6V1G1, ATP6V1G3, ATP6V0E1, ATP6V0E2, ATP6V0A1, ATP6V0A2, ATP6V0A4, ATP6V0C, ATP6V0B, ATP6AP1, 103348146 [ATPeV1F], 100349774 [ATPeVS1]) is linked to H+ (relation type not given).

Genes
* PLCG1 (100349958): phospholipase [K01116; EC 3.1.4.11]
* ATP6V1H (100353410): ATPase H+ transporting V1 subunit H [K02144]
* ATP6V1A (100347673): ATPase H+ transporting V1 subunit [K02145; EC 7.1.2.2]
* ATP6V0D1 (100350157): ATPase H+ transporting V0 subunit d1 [K02146]
* ATP6V0D2 (100350237): ATPase H+ transporting V0 subunit d2 [K02146]
* ATP6V1B2 (100341367): ATPase H+ transporting V1 subunit B2 [K02147]
* ATP6V1B1 (100348723): ATPase H+ transporting V1 subunit B1 [K02147]
* ATP6V1C1 (100343886): ATPase H+ transporting V1 subunit C1 [K02148]
* ATP6V1C2 (100345545): ATPase H+ transporting V1 subunit C2 [K02148]
* ATP6V1D (100009221): ATPase H+ transporting V1 subunit [K02149]
* ATP6V1E1 (100353383): ATPase H+ transporting V1 subunit E1 [K02150]
* ATP6V1E2 (100354167): ATPase H+ transporting V1 subunit E2 [K02150]
* ATP6V1F (100352404): ATPase H+ transporting V1 subunit F [K02151]
* 103348146: V-type H+-transporting ATPase subunit F [K02151]
* ATP6V1G2 (100349589): ATPase H+ transporting V1 subunit G2 [K02152]
* ATP6V1G1 (100354566): ATPase H+ transporting V1 subunit G1 [K02152]
* ATP6V1G3 (100359318): ATPase H+ transporting V1 subunit G3 [K02152]
* ATP6V0E1 (100341508): ATPase H+ transporting V0 subunit e1 [K02153]
* ATP6V0E2 (100344527): ATPase H+ transporting V0 subunit e2 [K02153]
* ATP6V0A1 (100125982): ATPase H+ transporting V0 subunit a1 [K02154]
* ATP6V0A2 (100125983): ATPase H+ transporting V0 subunit a2 [K02154]
* ATP6V0A4 (100347541): ATPase H+ transporting V0 subunit a4 [K02154]
* ATP6V0C (100347710): ATPase H+ transporting V0 subunit c [K02155]
* CASP3 (100008840): caspase 3 [K02187; EC 3.4.22.56]
* NFKB1 (100349426): nuclear factor kappa [K02580]
* ATP6V0B (100351669): ATPase H+ transporting V0 subunit b [K03661]
* ATP6AP1 (100328760): ATPase H+ transporting accessory protein 1 [K03662]
* 100349774: V-type proton ATPase subunit S1-like [K03662]
* CXCR1 (100328622): C-X-C motif chemokine receptor 1 [K04175]
* EGFR (100008806): epidermal growth factor receptor [K04361; EC 2.7.10.1]
* RAC1 (100339873): ras-related C3 botulinum toxin substrate 1 (rho family, small GTP binding protein Rac1) [K04392]
* CDC42 (100008965): cell division cycle 42 [K04393]
* 100344482: cell division control protein 42 homolog [K04393]
* PAK1 (100352056): p21 (RAC1) activated kinase 1 [K04409; EC 2.7.11.1]
* MAP2K4 (100344852): mitogen-activated protein kinase kinase 4 [K04430; EC 2.7.12.2]
* MAPK10 (100337999): mitogen-activated protein kinase 10 [K04440; EC 2.7.11.24]
* MAPK9 (100342664): mitogen-activated protein kinase 9 [K04440; EC 2.7.11.24]
* MAPK8 (100346929): mitogen-activated protein kinase 8 [K04440; EC 2.7.11.24]
* MAPK14 (100341695): mitogen-activated protein kinase 14 [K04441; EC 2.7.11.24]
* MAPK13 (100344161): mitogen-activated protein kinase 13 [K04441; EC 2.7.11.24]
* MAPK12 (100350614): mitogen-activated protein kinase 12 [K04441; EC 2.7.11.24]
* MAPK11 (103346035): mitogen-activated protein kinase 11 [K04441; EC 2.7.11.24]
* JUN (100008856): Jun proto-oncogene, AP-1 transcription factor subunit [K04448]
* EIF5A (100338341): eukaryotic translation initiation factor 5A [K04448]
* MAP3K14 (100351032): mitogen-activated protein kinase kinase kinase 14 [K04466; EC 2.7.11.25]
* CHUK (100355888): conserved helix-loop-helix ubiquitous kinase [K04467; EC 2.7.11.10]
* NFKBIA (100357341): NFKB inhibitor alpha [K04734]
* RELA (127485184): transcription factor p65 isoform X1 [K04735]
* CXCR2 (100328627): C-X-C motif chemokine receptor 2 [K05050]
* MET (100126565): MET proto-oncogene, receptor tyrosine kinase [K05099; EC 2.7.10.1]
* GRO-G (100009192): GRO gamma protein [K05505]
* GRO-A (100009245): GRO [K05505]
* GRO-B (100328583): GRO beta protein [K05505]
* 100354804: C-X-C motif chemokine 1/2/3 [K05505]
* TJP1 (100346390): tight junction protein 1 [K05701]
* SRC (100341599): SRC proto-oncogene, non-receptor tyrosine kinase [K05704; EC 2.7.10.2]
* CSK (103346354): tyrosine-protein kinase CSK isoform X1 [K05728; EC 2.7.10.4]
* GIT1 (100347771): ARF GTPase-activating protein GIT1 isoform X1 [K05737]
* LYN (100340056): LYN proto-oncogene, Src family tyrosine kinase [K05854; EC 2.7.10.2]
* PLCG2 (100340139): phospholipase [K05859; EC 3.1.4.11]
* ADAM17 (100101613): ADAM metallopeptidase domain 17 [K06059; EC 3.4.24.86]
* F11R (100340669): junctional adhesion molecule A [K06089]
* ADAM10 (100101614): disintegrin and metalloproteinase domain-containing protein 10 isoform X2 [K06704; EC 3.4.24.81]
* JAM2 (100357246): junctional adhesion molecule B isoform X1 [K06735]
* JAM3 (100346498): junctional adhesion molecule 3 [K06785]
* IGSF5 (103346180): junctional adhesion molecule 4 [K06786]
* IKBKB (100356401): inhibitor of nuclear factor kappa [K07209; EC 2.7.11.10]
* IKBKG (100328905): inhibitor of nuclear factor kappa [K07210]
* PTPN11 (100339517): protein tyrosine phosphatase, non-receptor type 11 [K07293; EC 3.1.3.48]
* PTPRZ1 (100341519): receptor-type tyrosine-protein phosphatase zeta isoform X1 [K08114; EC 3.1.3.48]
* HBEGF (100008809): heparin binding EGF like growth factor [K08523]
* NOD1 (100345423): nucleotide-binding oligomerization domain-containing protein 1 [K08727]
* CXCL8 (100009129): C-X-C motif chemokine ligand 8 [K10030]
* CCL5 (100348266): C-C motif chemokine ligand 5 [K12499]
